# Cell cycle organisation > mitosis and meiosis > meiotic recombination > meiotic crossover > RTR Holliday junction dissolution complex

Organism: Chenopodium quinoa
Source: MapMan bin assignment (PLAZA 5.0)

Cell cycle organisation > mitosis and meiosis > meiotic recombination > meiotic crossover > RTR Holliday junction dissolution complex > helicase component RecQ4A (2):
LOC110703234, LOC110698646

Cell cycle organisation > mitosis and meiosis > meiotic recombination > meiotic crossover > RTR Holliday junction dissolution complex > non-catalytic component RMI1 (3):
AUR62029576, AUR62038846, AUR62043951

Cell cycle organisation > mitosis and meiosis > meiotic recombination > meiotic crossover > RTR Holliday junction dissolution complex > non-catalytic accessory component RMI2 (1):
- LOC110731814 (uncharacterized LOC110731814)

Identifier: 13.3.5.5.3
Parent bin: Cell cycle organisation > mitosis and meiosis > meiotic recombination > meiotic crossover
Child terms with annotated genes: Cell cycle organisation > mitosis and meiosis > meiotic recombination > meiotic crossover > RTR Holliday junction dissolution complex > helicase component RecQ4A (2); Cell cycle organisation > mitosis and meiosis > meiotic recombination > meiotic crossover > RTR Holliday junction dissolution complex > non-catalytic component RMI1 (3); Cell cycle organisation > mitosis and meiosis > meiotic recombination > meiotic crossover > RTR Holliday junction dissolution complex > non-catalytic accessory component RMI2 (1)
